Pathway: Glycerophospholipid metabolism - Lactococcus petauri
KEGG pathway lpet00564
Organism: Lactococcus petauri (Prokaryotes > Bacteria > Bacilli > Lactococcus)
The steps and any description are KEGG's general ones. This genome's genes are matched to them by orthology.
Only part of this genome's gene assignments is listed here.
Class: Metabolism > Lipid metabolism

Reactions
  Phosphatidate => CDP-diacylglycerol. CTP + Phosphatidate <=> Diphosphate + CDP-diacylglycerol (R01799, EC 2.7.7.41). Catalysed by phosphatidate cytidylyltransferase: lgb_01888.
  1,2-Diacyl-sn-glycerol => Phosphatidate. ATP + 1,2-Diacyl-sn-glycerol <=> ADP + Phosphatidate (R02240, EC 2.7.1.107). Catalysed by diacylglycerol kinase (ATP): dagK_1 (lgb_00306).
  sn-Glycero-3-phosphocholine => sn-Glycerol 3-phosphate + Choline. sn-Glycero-3-phosphocholine + H2O <=> Choline + sn-Glycerol 3-phosphate (R01030, EC 3.1.4.46). Catalysed by glycerophosphoryl diester phosphodiesterase: glpQ (lgb_00031), lgb_01223.
  sn-Glycerol 3-phosphate <=> Glycerone phosphate. sn-Glycerol 3-phosphate + NAD+ <=> Glycerone phosphate + NADH + H+ (R00842, EC 1.1.1.94). Catalysed by glycerol-3-phosphate dehydrogenase (NAD(P)+): gpsA (lgb_00636).
  1-Acyl-sn-glycerol 3-phosphate => Phosphatidate. Phosphatidate + CoA <=> 1-Acyl-sn-glycerol 3-phosphate + Acyl-CoA (R02241, EC 2.3.1.51). Catalysed by 1-acyl-sn-glycerol-3-phosphate acyltransferase: plsC (lgb_00073).
  sn-Glycerol 3-phosphate <=> Glycerone phosphate. sn-Glycerol 3-phosphate + NADP+ <=> Glycerone phosphate + NADPH + H+ (R00844, EC 1.1.1.94). Catalysed by glycerol-3-phosphate dehydrogenase (NAD(P)+): gpsA.
  sn-Glycerol 3-phosphate <=> Glycerone phosphate. sn-Glycerol 3-phosphate + Oxygen <=> Glycerone phosphate + Hydrogen peroxide (R00846, EC 1.1.3.21). Catalysed by alpha-glycerophosphate oxidase: glpO (lgb_00852).
  sn-Glycerol 3-phosphate => CDP-glycerol. CTP + sn-Glycerol 3-phosphate <=> Diphosphate + CDP-glycerol (R00856, EC 2.7.7.39). Catalysed by glycerol-3-phosphate cytidylyltransferase: tagD_1 (lgb_00792), tagD_2 (lgb_01267).
  sn-Glycerol 3-phosphate => 1-Acyl-sn-glycerol 3-phosphate. Acyl phosphate + sn-Glycerol 3-phosphate <=> 1-Acyl-sn-glycerol 3-phosphate + Orthophosphate (R12241, EC 2.3.1.275). Catalysed by acyl phosphate:glycerol-3-phosphate acyltransferase: plsY (lgb_00669).
  sn-Glycero-3-phosphoethanolamine => Ethanolamine + sn-Glycerol 3-phosphate. sn-Glycero-3-phosphoethanolamine + H2O <=> Ethanolamine + sn-Glycerol 3-phosphate (R01470, EC 3.1.4.46). Catalysed by glycerophosphoryl diester phosphodiesterase: glpQ, lgb_01223.
  CDP-diacylglycerol => Phosphatidylglycerophosphate. CDP-diacylglycerol + sn-Glycerol 3-phosphate <=> CMP + Phosphatidylglycerophosphate (R01801, EC 2.7.8.5). Catalysed by CDP-diacylglycerol---glycerol-3-phosphate 3-phosphatidyltransferase: pgsA (lgb_01754).
  Phosphatidylglycerophosphate => Phosphatidylglycerol. Phosphatidylglycerophosphate + H2O <=> Phosphatidylglycerol + Orthophosphate (R02029, EC 3.1.3.27). Catalysed by phosphatidylglycerophosphatase: ppaX (lgb_01969).
  Phosphatidylglycerol => Cardiolipin. 2 Phosphatidylglycerol <=> Cardiolipin + Glycerol (R07390, EC 2.7.8.-). Catalysed by cardiolipin synthase A/B: clsA_1 (lgb_00811), clsA_2 (lgb_01995).
